A KEGG organism pathway
Organism: Pseudophryne corroboree (corroboree frog) (Eukaryotes > Animals > Amphibians > Anura)
Genes are placed on KEGG's reference pathway by orthology. The organism may not use every step.

## Interactions and regulation (reference wiring, genes placed by orthology)
* VAMP2 activates STX1A.
* VAMP4 activates STX1A.
* VAMP4 activates STX16.
* YKT6 activates STX7.
* BET1/BET1L activates the complex of SEC22B + GOSR2 + STX5.
* SEC22B activates the complex of BNIP1 + USE1.

## Genes
* STX1A (135050058): syntaxin 1A [K04560]
* STX7 (134980838): syntaxin 7 [K08488]
* STX16 (135055386): syntaxin 16 [K08489]
* STX5 (134969215): syntaxin 5 [K08490]
* GOSR1 (135049936): Golgi SNAP receptor complex member 1 [K08495]
* GOSR2 (135055414): Golgi SNAP receptor complex member 2 [K08496]
* BNIP1 (134933100): protein transport protein SEC20 [K08497]
* BET1 (134928794): blocked early in transport 1 [K08504]
* BET1L (134968985): blocked early in transport 1 [K08504]
* USE1 (134902474): unconventional SNARE in the endoplasmic reticulum protein 1 [K08507]
* SNAP29 (135070885): synaptosomal-associated protein 29 [K08509]
* VAMP8 (134936750): vesicle-associated membrane protein 8 [K08512]
* VAMP4 (134957814): vesicle-associated membrane protein 4 [K08513]
* VAMP7 (134949153): vesicle-associated membrane protein 7 [K08515]
* YKT6 (134936717): synaptobrevin homolog YKT6 [K08516]
* SEC22B (134958006): vesicle transport protein SEC22 [K08517]
* VAMP2 (134936002): vesicle-associated membrane protein 2 [K13504]

Name of this pathway: SNARE interactions in vesicular transport - Pseudophryne corroboree (corroboree frog)
KEGG pathway pcob04130
Class: Genetic Information Processing > Folding, sorting and degradation
